Fatty acid biosynthesis in unclassified Clostridiales 6 (metagenomic species pangenome msp_1032)
Subsystem of Gut microbiome atlas model msp_1032, a genome-scale metabolic model of unclassified Clostridiales 6 (metagenomic species pangenome msp_1032). It holds 44 reactions.
The model file names no subsystems; reactions are grouped by the subsystem or pathway that their identifiers have in BiGG, VMH, KEGG or MetaCyc, so a group may be only a fragment of its pathway.

1. Acetyl-CoA:carbon-dioxide ligase (ADP-forming), EC 6.4.1.2
   ATP + Acetyl-CoA + H2CO3 <=> ADP + Phosphate + H+ + Malonyl-CoA  (cytosol)

2. malonyl-ACP:[acyl-carrier-protein] transferase, EC 2.3.1.0, 2.3.1.39, 2.3.1.85, 2.3.1.86
   Malonyl-CoA + ACP <=> CoA + Malonyl-acyl-carrierprotein-  (cytosol)

3. Octanoyl-[acyl-carrier protein]:malonyl-[acyl-carrier-protein], EC 2.3.1.41, 2.3.1.85, 2.3.1.86, 2.3.1.179, 2.3.1.180
   H+ + Octanoyl-ACP + Malonyl-acyl-carrierprotein- => CO2 + 3-oxodecanoyl-acp + ACP  (cytosol)

4. (3R)-3-Hydroxydecanoyl-[acyl-carrier-protein]:NADP+ oxidoreductase, EC 1.1.1.100, 2.3.1.85, 2.3.1.86
   NADPH + H+ + 3-oxodecanoyl-acp => NADP + (R)-3-Hydroxydecanoyl-[acyl-carrier protein]  (cytosol)

5. (3R)-3-Hydroxybutanoyl-[acyl-carrier-protein] hydro-lyase, EC 2.3.1.85, 2.3.1.86, 4.2.1.58, 4.2.1.60, 4.2.1.61
   (R)-3-Hydroxydecanoyl-[acyl-carrier protein] <=> H2O + (2E)-Decenoyl-[acp]  (cytosol)

6. Decanoyl-[acyl-carrier protein]:malonyl-CoA, EC 1.3.1.9, 2.3.1.86
   NADH + H+ + (2E)-Decenoyl-[acp] => NAD + Decanoyl-ACP  (cytosol)

7. Decanoyl-[acyl-carrier protein]:malonyl-[acyl-carrier-protein], EC 2.3.1.41, 2.3.1.85, 2.3.1.86, 2.3.1.179, 2.3.1.180
   H+ + Decanoyl-ACP + Malonyl-acyl-carrierprotein- => CO2 + 3-oxododecanoyl-acp + ACP  (cytosol)

8. (3R)-3-Hydroxydodecanoyl-[acyl-carrier-protein]:NADP+ oxidoreductase, EC 1.1.1.100, 2.3.1.85, 2.3.1.86
   NADPH + H+ + 3-oxododecanoyl-acp => NADP + D-3-Hydroxydodecanoyl-[acp]  (cytosol)

9. (3R)-3-Hydroxybutanoyl-[acyl-carrier-protein] hydro-lyase, EC 2.3.1.85, 2.3.1.86, 4.2.1.58, 4.2.1.60, 4.2.1.61
   D-3-Hydroxydodecanoyl-[acp] <=> H2O + (2E)-Dodecenoyl-[acp]  (cytosol)

10. Dodecanoyl-[acyl-carrier protein]:malonyl-CoA, EC 1.3.1.9, 2.3.1.86
   NADH + H+ + (2E)-Dodecenoyl-[acp] => NAD + Dodecanoyl-ACP  (cytosol)

11. dodecanoyl-[acyl-carrier-protein]:malonyl-[acyl-carrier-protein], EC 2.3.1.41, 2.3.1.85, 2.3.1.86, 2.3.1.179, 2.3.1.180
   H+ + Dodecanoyl-ACP + Malonyl-acyl-carrierprotein- => CO2 + 3-oxotetradecanoyl-acp + ACP  (cytosol)

12. (3R)-3-Hydroxytetradecanoyl-[acyl-carrier-protein]:NADP+, EC 1.1.1.100, 2.3.1.85, 2.3.1.86
   NADPH + H+ + 3-oxotetradecanoyl-acp => NADP + HMA  (cytosol)

13. (3R)-3-Hydroxypalmitoyl-[acyl-carrier-protein] hydro-lyase, EC 2.3.1.85, 2.3.1.86, 4.2.1.61
   HMA <=> H2O + (2E)-Tetradecenoyl-[acp]  (cytosol)

14. Tetradecanoyl-[acyl-carrier protein]:malonyl-CoA, EC 1.3.1.9, 2.3.1.86
   NADH + H+ + (2E)-Tetradecenoyl-[acp] => NAD + Myristoyl-ACP  (cytosol)

15. Tetradecanoyl-[acyl-carrier protein]:malonyl-[acyl-carrier-protein], EC 2.3.1.41, 2.3.1.85, 2.3.1.86, 2.3.1.179, 2.3.1.180
   H+ + Myristoyl-ACP + Malonyl-acyl-carrierprotein- => CO2 + 3-oxohexadecanoyl-acp + ACP  (cytosol)

16. (3R)-3-Hydroxypalmitoyl-[acyl-carrier-protein]:NADP+ oxidoreductase, EC 1.1.1.100, 2.3.1.85, 2.3.1.86
   NADPH + H+ + 3-oxohexadecanoyl-acp => NADP + R-3-hydroxypalmitoyl-acyl-carrierprotein-  (cytosol)

17. (3R)-3-Hydroxypalmitoyl-[acyl-carrier-protein] hydro-lyase, EC 2.3.1.85, 2.3.1.86, 4.2.1.61
   R-3-hydroxypalmitoyl-acyl-carrierprotein- <=> H2O + (2E)-Hexadecenoyl-[acp]  (cytosol)

18. Hexadecanoyl-[acyl-carrier protein]:malonyl-CoA, EC 1.3.1.9, 2.3.1.86
   NADH + H+ + (2E)-Hexadecenoyl-[acp] => NAD + hexadecanoyl-acp  (cytosol)

19. Hexadecanoyl-[acyl-carrier protein:malonyl-CoA, EC 1.3.1.10, 2.3.1.85
   NADPH + H+ + (2E)-Hexadecenoyl-[acp] => NADP + hexadecanoyl-acp  (cytosol)

20. Tetradecanoyl-[acyl-carrier protein]:malonyl-CoA, EC 1.3.1.10, 2.3.1.85
   NADPH + H+ + (2E)-Tetradecenoyl-[acp] => NADP + Myristoyl-ACP  (cytosol)

21. Dodecanoyl-[acyl-carrier-protein] hydrolase, EC 3.1.2.21, 3.1.2.14
   H2O + Dodecanoyl-ACP => H+ + ddca + ACP  (cytosol)

22. Dodecanoyl-[acyl-carrier protein]: malonyl-CoA, EC 1.3.1.10, 2.3.1.85
   NADPH + H+ + (2E)-Dodecenoyl-[acp] => NADP + Dodecanoyl-ACP  (cytosol)

23. fatty-acyl-ACP hydrolase, EC 3.1.2.14, 3.1.2.-
   H2O + Decanoyl-ACP => H+ + Decanoate + ACP  (cytosol)

24. Decanoyl-[acyl-carrier protein]:malonyl-CoA, EC 1.3.1.10, 2.3.1.85
   NADPH + H+ + (2E)-Decenoyl-[acp] => NADP + Decanoyl-ACP  (cytosol)

25. butyryl-[acyl-carrier protein]:malonyl-[acyl-carrier-protein], EC 2.3.1.41, 2.3.1.85, 2.3.1.86, 2.3.1.179, 2.3.1.180
   H+ + Butyryl-ACP + Malonyl-acyl-carrierprotein- => CO2 + 3-Oxohexanoyl-[acp] + ACP  (cytosol)

26. (3R)-3-Hydroxyhexanoyl-[acyl-carrier-protein]:NADP+ oxidoreductase, EC 1.1.1.100, 2.3.1.85, 2.3.1.86
   NADPH + H+ + 3-Oxohexanoyl-[acp] => NADP + D-3-Hydroxyhexanoyl-[acp]  (cytosol)

27. (3R)-3-Hydroxybutanoyl-[acyl-carrier-protein] hydro-lyase, EC 2.3.1.85, 2.3.1.86, 4.2.1.58
   D-3-Hydroxyhexanoyl-[acp] <=> H2O + (2E)-Hexenoyl-[acp]  (cytosol)

28. Hexanoyl-[acyl-carrier protein]:malonyl-CoA, EC 1.3.1.9, 2.3.1.86
   NADH + H+ + (2E)-Hexenoyl-[acp] => NAD + Hexanoyl-ACP  (cytosol)

29. hexanoyl-[acyl-carrier protein]:malonyl-[acyl-carrier-protein], EC 2.3.1.41, 2.3.1.85, 2.3.1.86, 2.3.1.179, 2.3.1.180
   H+ + Hexanoyl-ACP + Malonyl-acyl-carrierprotein- => CO2 + 3-oxooctanoyl-acp + ACP  (cytosol)

30. (3R)-3-Hydroxyoctanoyl-[acyl-carrier-protein]:NADP+ oxidoreductase, EC 1.1.1.100, 2.3.1.85, 2.3.1.86
   NADPH + H+ + 3-oxooctanoyl-acp => NADP + (R)-3-Hydroxyoctanoyl-[acyl-carrier protein]  (cytosol)

31. (3R)-3-Hydroxybutanoyl-[acyl-carrier-protein] hydro-lyase, EC 2.3.1.85, 2.3.1.86, 4.2.1.58, 4.2.1.59, 4.2.1.61
   (R)-3-Hydroxyoctanoyl-[acyl-carrier protein] <=> H2O + (2E)-Octenoyl-[acp]  (cytosol)

32. Octanoyl-[acyl-carrier protein]:malonyl-CoA, EC 1.3.1.9, 2.3.1.86
   NADH + H+ + (2E)-Octenoyl-[acp] => NAD + Octanoyl-ACP  (cytosol)

33. fatty-acyl-ACP hydrolase, EC 3.1.2.14, 3.1.2.-
   H2O + Octanoyl-ACP => H+ + octanoate + ACP  (cytosol)

34. Octanoyl-[acyl-carrier protein]:malonyl-CoA, EC 1.3.1.10, 2.3.1.85
   NADPH + H+ + (2E)-Octenoyl-[acp] => NADP + Octanoyl-ACP  (cytosol)

35. Hexanoyl-[acyl-carrier protein]:oxoacyl- and enoyl-reducing and, EC 1.3.1.10, 2.3.1.85
   NADPH + H+ + (2E)-Hexenoyl-[acp] => NADP + Hexanoyl-ACP  (cytosol)

36. Acyl-[acyl-carrier-protein]:malonyl-[acyl-carrier-protein], EC 2.3.1.41, 2.3.1.85, 2.3.1.86, 2.3.1.179, 2.3.1.180
   H+ + Malonyl-acyl-carrierprotein- + Acetyl-ACP => CO2 + Acetoacetyl-ACP + ACP  (cytosol)

37. (3R)-3-Hydroxybutanoyl-[acyl-carrier protein]:NADP+ oxidoreductase, EC 1.1.1.100, 2.3.1.85, 2.3.1.86
   NADP + (R)-3-Hydroxybutanoyl-[acyl-carrier protein] <=> NADPH + H+ + Acetoacetyl-ACP  (cytosol)

38. Palmitate:CoA ligase (AMP-forming), EC 6.2.1.3
   ATP + CoA + H+ + Palmitate => PPi + AMP + Palmitoyl-CoA  (cytosol)

39. (3R)-3-Hydroxybutanoyl-[acyl-carrier-protein] hydro-lyase, EC 4.2.1.58
   (R)-3-Hydroxybutanoyl-[acyl-carrier protein] <=> H2O + But-2-enoyl-[acyl-carrier protein]  (cytosol)

40. Butyryl-[acyl-carrier protein]:malonyl-CoA, EC 1.3.1.9, 2.3.1.86
   NADH + H+ + But-2-enoyl-[acyl-carrier protein] => NAD + Butyryl-ACP  (cytosol)

41. Butyryl-[acyl-carrier protein]:malonyl-CoA, EC 1.3.1.10
   NADPH + H+ + But-2-enoyl-[acyl-carrier protein] => NADP + Butyryl-ACP  (cytosol)

42. 3oxoacyl-acp reductase (c18:0), EC 1.1.1.100
   NADPH + H+ + 3-Oxostearoyl-[acp] => NADP + 3-Hydroxystearoyl-[acp]  (cytosol)

43. 3hydroxyacyl-acp dehydratase (c18:0), EC 4.2.1.-
   H2O + (2E)-Octadecenoyl-[acp] => 3-Hydroxystearoyl-[acp]  (cytosol)

44. rxn07579, EC 1.3.1.-
   NADH + H+ + (2E)-Octadecenoyl-[acp] => NAD + Stearoyl-[acyl-carrier protein]  (cytosol)